One subsystem of EMBL GEMs Borreliella japonica ATCC 51557, a genome-scale metabolic model of Borreliella japonica ATCC 51557: 38 reactions and 15 genes.
The model file names no subsystems; reactions are grouped by the subsystem or pathway that their identifiers have in BiGG, VMH, KEGG or MetaCyc, so a group may be only a fragment of its pathway.

- 2 D-Alanine + ATP <=> ADP + D-Alanyl-D-alanine + H+ + Phosphate in the cytosol. D-alanine-D-alanine ligase (reversible) (EC 6.3.2.4), encoded by WP_091972804.1.
- D-Alanyl-D-alanine + ATP + UDP-N-acetylmuramoyl-L-alanyl-D-gamma-glutamyl-meso-2,6-diaminopimelate => ADP + H+ + Phosphate + UDP-N-acetylmuramoyl-L-alanyl-D-glutamyl-meso-2,6-diaminopimeloyl-D-alanyl-D-alanine in the cytosol. UDP-N-acetylmuramoyl-L-alanyl-D-glutamyl-meso-2,6-diaminopimeloyl-D-alanyl-D-alanine synthetase (EC 6.3.2.10), encoded by WP_091972555.1.
- Undecaprenyl phosphate + UDP-N-acetylmuramoyl-L-alanyl-D-glutamyl-meso-2,6-diaminopimeloyl-D-alanyl-D-alanine => Undecaprenyl-diphospho-N-acetylmuramoyl-L-alanyl-D-glutamyl-meso-2,6-diaminopimeloyl-D-alanyl-D-alanine + UMP in the cytosol. Phospho-N-acetylmuramoyl-pentapeptide-transferase (meso-2,6-diaminopimelate) (EC 2.7.8.13), encoded by WP_091972557.1.
- UDP-N-acetyl-D-glucosamine + Undecaprenyl-diphospho-N-acetylmuramoyl-L-alanyl-D-glutamyl-meso-2,6-diaminopimeloyl-D-alanyl-D-alanine => H+ + Undecaprenyl-diphospho-N-acetylmuramoyl-(N-acetylglucosamine)-L-ala-D-glu-meso-2,6-diaminopimeloyl-D-ala-D-ala + UDP in the cytosol. UDP-N-acetylglucosamine-N-acetylmuramyl-(pentapeptide)pyrophosphoryl-undecaprenol N-acetylglucosamine transferase (EC 2.4.1.227), encoded by WP_091971647.1.
- Undecaprenyl-diphospho-N-acetylmuramoyl-(N-acetylglucosamine)-L-ala-D-glu-meso-2,6-diaminopimeloyl-D-ala-D-ala [cytosol] <=> Undecaprenyl-diphospho-N-acetylmuramoyl-(N-acetylglucosamine)-L-ala-D-glu-meso-2,6-diaminopimeloyl-D-ala-D-ala [extracellular space]. PBP substrate translocator, no gene assigned.
- H2O + Palmitoyl-CoA (n-C16:0CoA) => CoA + H+ + Hexadecanoate (n-C16:0) in the cytosol. Fatty-acid-CoA thioesterase (hexadecanoate) (EC 3.1.2.22), no gene assigned.
- Acyl carrier protein + ATP + Hexadecanoate (n-C16:0) => AMP + Palmitoyl-ACP (n-C16:0ACP) + Diphosphate in the cytosol. Acyl-[acyl-carrier-protein] synthetase  (n-C16:0) (EC 6.2.1.20), encoded by WP_091972957.1.
- H2O + Octadecenoyl-CoA (n-C18:1CoA) => CoA + H+ + Octadecenoate (n-C18:1) in the cytosol. Fatty-acid-CoA thioesterase (octadecenoate), no gene assigned.
- Acyl carrier protein + ATP + Octadecenoate (n-C18:1) => AMP + Cis-octadec-11-enoyl-[acyl-carrier protein] (n-C18:1) + Diphosphate in the cytosol. Acyl-[acyl-carrier-protein] synthetase  (n-C18:1), encoded by WP_091972957.1.
- ATP [cytosol] + CoA [cytosol] + H+ [periplasm] + Tetradecanoate (n-C14:0) [periplasm] => AMP [cytosol] + H+ [cytosol] + Diphosphate [cytosol] + Tetradecanoyl-CoA (n-C14:0CoA) [cytosol]. Fatty-acid-CoA ligase (tetradecanoate transport via vectoral Co-A coupling), no gene assigned.
- ATP [cytosol] + CoA [cytosol] + H+ [periplasm] + Tetradecenoate (n-C14:1) [periplasm] => AMP [cytosol] + H+ [cytosol] + Diphosphate [cytosol] + Tetradecenoyl-CoA (n-C14:1CoA) [cytosol]. Fatty-acid-CoA ligase (tetradecenoate transport via vectoral Co-A coupling), no gene assigned.
- H2O + Tetradecenoyl-CoA (n-C14:1CoA) => CoA + H+ + Tetradecenoate (n-C14:1) in the cytosol. Fatty-acid-CoA thioesterase (tetradecenoate), no gene assigned.
- Acyl carrier protein + ATP + Tetradecenoate (n-C14:1) => AMP + Diphosphate + Cis-tetradec-7-enoyl-[acyl-carrier protein] (n-C14:1) in the cytosol. Acyl-[acyl-carrier-protein] synthetase  (n-C14:1) (EC 6.2.1.20), encoded by WP_091972957.1.
- H+ + Malonyl-[acyl-carrier protein] + Cis-tetradec-7-enoyl-[acyl-carrier protein] (n-C14:1) => 3-oxo-cis-palm-9-eoyl-[acyl-carrier protein] + Acyl carrier protein + CO2 in the cytosol. 3-oxoacyl-[acyl-carrier-protein] synthase (n-C16:1) (EC 2.3.1.41), no gene assigned.
- 3-oxo-cis-palm-9-eoyl-[acyl-carrier protein] + H+ + NADPH => (R)-3-hydroxy-cis-palm-9-eoyl-[acyl-carrier protein] + NADP+ in the cytosol. 3-oxoacyl-[acyl-carrier-protein] reductase (n-C16:1) (EC 1.1.1.100), no gene assigned.
- (R)-3-hydroxy-cis-palm-9-eoyl-[acyl-carrier protein] => H2O + Trans-3-cis-9-palmitoleoyl-[acyl-carrier protein] in the cytosol. 3-hydroxyacyl-[acyl-carrier-protein] dehydratase (n-C16:1) (EC 4.2.1.61), no gene assigned.
- H+ + NADH + Trans-3-cis-9-palmitoleoyl-[acyl-carrier protein] => Cis-hexadec-9-enoyl-[acyl-carrier protein] (n-C16:1) + NAD+ in the cytosol. Enoyl-[acyl-carrier-protein] reductase (NADH) (n-C16:1) (EC 1.3.1.9), no gene assigned.
- Acyl carrier protein + ATP + Tetradecanoate (n-C14:0) => AMP + Myristoyl-ACP (n-C14:0ACP) + Diphosphate in the cytosol. Acyl-[acyl-carrier-protein] synthetase (n-C14:0) (EC 6.2.1.20), encoded by WP_091972957.1.
- Acyl carrier protein + ATP + Hexadecenoate (n-C16:1) => AMP + Cis-hexadec-9-enoyl-[acyl-carrier protein] (n-C16:1) + Diphosphate in the cytosol. Acyl-[acyl-carrier-protein] synthetase  (n-C16:1), encoded by WP_091972957.1.
- Acyl carrier protein + ATP + Octadecanoate (n-C18:0) => AMP + Octadecanoyl-ACP (n-C18:0ACP) + Diphosphate in the cytosol. Acyl-[acyl-carrier-protein] synthetase  (n-C18:0) (EC 6.2.1.20), encoded by WP_091972957.1.
- Acyl carrier protein + ATP + Dodecanoate (n-C12:0) => AMP + Dodecanoyl-ACP (n-C12:0ACP) + Diphosphate in the cytosol. Acyl-[acyl-carrier-protein] synthetase  (n-C12:0) (EC 6.2.1.), encoded by WP_091972957.1.
- Acyl carrier protein + ATP + Decanoate (n-C10:0) => AMP + Decanoyl-ACP (n-C10:0ACP) + Diphosphate in the cytosol. Acyl-[acyl-carrier-protein] synthetase  (n-C10:0) (EC 6.2.1.20), encoded by WP_091972957.1.
- Decanoyl-ACP (n-C10:0ACP) + H2O => Acyl carrier protein + Decanoate (n-C10:0) + H+ in the cytosol. Fatty-acyl-ACP hydrolase (EC 3.1.2.21), no gene assigned.
- Acyl carrier protein + ATP + Octanoate (n-C8:0) => AMP + Octanoyl-ACP (n-C8:0ACP) + Diphosphate in the cytosol. Acyl-[acyl-carrier-protein] synthetase  (n-C8:0) (EC 6.2.1.), encoded by WP_091972957.1.
- H2O + Octanoyl-ACP (n-C8:0ACP) => Acyl carrier protein + H+ + Octanoate (n-C8:0) in the cytosol. Fatty-acyl-ACP hydrolase (EC 3.1.2.21), no gene assigned.
- ATP [cytosol] + CoA [cytosol] + H+ [periplasm] + Hexadecenoate (n-C16:1) [periplasm] => AMP [cytosol] + H+ [cytosol] + Hexadecenoyl-CoA (n-C16:1CoA) [cytosol] + Diphosphate [cytosol]. Fatty-acid-CoA ligase (hexadecenoate transport via vectoral Co-A coupling), no gene assigned.
- H2O + Hexadecenoyl-CoA (n-C16:1CoA) => CoA + H+ + Hexadecenoate (n-C16:1) in the cytosol. Fatty-acid-CoA thioesterase (hexadecenoate), no gene assigned.
- D-Glucose 1-phosphate + H+ + UTP => Diphosphate + UDPglucose in the cytosol. UTP-glucose-1-phosphate uridylyltransferase (irreversible) (EC 2.7.7.9), encoded by WP_091972789.1 or WP_091973537.1.
- D-Glutamate <=> L-Glutamate in the cytosol. Glutamate racemase (EC 5.1.1.3), encoded by WP_091973060.1.
- D-Glucosamine 1-phosphate <=> D-Glucosamine 6-phosphate in the cytosol. Phosphoglucosamine mutase (EC 5.4.2.10), encoded by WP_091973318.1.
- N-Acetyl-D-glucosamine 1-phosphate + H+ + UTP => Diphosphate + UDP-N-acetyl-D-glucosamine in the cytosol. UDP-N-acetylglucosamine diphosphorylase (EC 2.7.7.23), no gene assigned.
- Phosphoenolpyruvate + UDP-N-acetyl-D-glucosamine => Phosphate + UDP-N-acetyl-3-O-(1-carboxyvinyl)-D-glucosamine in the cytosol. UDP-N-acetylglucosamine 1-carboxyvinyltransferase (EC 2.5.1.7), encoded by WP_091972167.1.
- H+ + NADPH + UDP-N-acetyl-3-O-(1-carboxyvinyl)-D-glucosamine => NADP+ + UDP-N-acetylmuramate in the cytosol. UDP-N-acetylenolpyruvoylglucosamine reductase (EC 1.3.1.98), encoded by WP_091971950.1.
- L-Alanine + ATP + UDP-N-acetylmuramate => ADP + H+ + Phosphate + UDP-N-acetylmuramoyl-L-alanine in the cytosol. UDP-N-acetylmuramoyl-L-alanine synthetase (EC 6.3.2.8), encoded by WP_091971516.1.
- ATP + D-Glutamate + UDP-N-acetylmuramoyl-L-alanine => ADP + H+ + Phosphate + UDP-N-acetylmuramoyl-L-alanyl-D-glutamate in the cytosol. UDP-N-acetylmuramoyl-L-alanyl-D-glutamate synthetase (EC 6.3.2.9), encoded by WP_091971974.1.
- Meso-2,6-Diaminoheptanedioate + ATP + UDP-N-acetylmuramoyl-L-alanyl-D-glutamate => ADP + H+ + Phosphate + UDP-N-acetylmuramoyl-L-alanyl-D-gamma-glutamyl-meso-2,6-diaminopimelate in the cytosol. UDP-N-acetylmuramoyl-L-alanyl-D-glutamyl-meso-2,6-diaminopimelate synthetase (EC 6.3.2.13), encoded by WP_091972802.1.
- H2O + Undecaprenyl diphosphate => H+ + Phosphate + Undecaprenyl phosphate in the cytosol. Undecaprenyl-diphosphatase, encoded by WP_091972669.1.
- H2O + Undecaprenyl diphosphate => H+ + Phosphate + Undecaprenyl phosphate in the extracellular space. Undecaprenyl-diphosphatase (periplasm), encoded by WP_091972669.1.

Genes: WP_091972957.1, WP_091972804.1, WP_091972789.1, WP_091973537.1, WP_091973060.1, WP_091972557.1, WP_091973318.1, WP_091972802.1, WP_091972167.1, WP_091971647.1, WP_091971974.1, WP_091971516.1, WP_091971950.1, WP_091972669.1, WP_091972555.1

Subsystem: Cell Envelope Biosynthesis